Pathway: Tyrosine metabolism - Numenius arquata (Eurasian curlew)
KEGG pathway narq00350
Organism: Numenius arquata (Eurasian curlew) (Eukaryotes > Animals > Birds > other Neoaves)
The steps and any description are KEGG's general ones. This genome's genes are matched to them by orthology.
Only part of this genome's gene assignments is listed here.
Class: Metabolism > Amino acid metabolism

[Catecholamine biosynthesis, tyrosine => dopamine => noradrenaline => adrenaline (module M00042, complete in this genome)]
(1) L-Tyrosine => 3,4-Dihydroxy-L-phenylalanine. L-Tyrosine + Oxygen <=> 3,4-Dihydroxy-L-phenylalanine + H2O (R00731, EC 1.14.18.1). Catalysed by tyrosinase: TYR (141468189). Alternatively: Tetrahydrobiopterin + L-Tyrosine + Oxygen <=> 3,4-Dihydroxy-L-phenylalanine + Dihydrobiopterin + H2O (R01815, EC 1.14.16.2). Catalysed by tyrosine 3-monooxygenase: TH (141465430), 141478402.
(2) 3,4-Dihydroxy-L-phenylalanine => Dopamine. 3,4-Dihydroxy-L-phenylalanine <=> Dopamine + CO2 (R02080, EC 4.1.1.28). Catalysed by aromatic-L-amino-acid/L-tryptophan decarboxylase: DDC (141463682).
(3) Dopamine => L-Noradrenaline. Dopamine + 2 Ascorbate + Oxygen <=> L-Noradrenaline + 2 Monodehydroascorbate + H2O (R02535, EC 1.14.17.1). Catalysed by dopamine beta-monooxygenase: DBH (141473788).
(4) L-Noradrenaline => L-Adrenaline. S-Adenosyl-L-methionine + L-Noradrenaline <=> S-Adenosyl-L-homocysteine + L-Adrenaline (R02533, EC 2.1.1.28). Catalysed by phenylethanolamine N-methyltransferase: PNMT (141474852).

[Thyroid hormone biosynthesis, tyrosine => triiodothyronine/thyroxine (module M00043, complete in this genome)]
(1) L-Tyrosine => 3-Iodo-L-tyrosine. Hydroiodic acid + 3-Iodo-L-tyrosine <=> Iodine + L-Tyrosine (R03539, EC 1.11.1.8). Catalysed by thyroid peroxidase: TPO (141468530).
(2) 3-Iodo-L-tyrosine => 3,5-Diiodo-L-tyrosine. Hydroiodic acid + 3,5-Diiodo-L-tyrosine <=> 3-Iodo-L-tyrosine + Iodine (R03973, EC 1.11.1.8). Catalysed by thyroid peroxidase: TPO.
(3) 3,5-Diiodo-L-tyrosine => Triiodothyronine. 3-Iodo-L-tyrosine + 3,5-Diiodo-L-tyrosine + Hydrogen peroxide <=> Triiodothyronine + Dehydroalanine + 2 H2O (R03953, EC 1.11.1.8). Catalysed by thyroid peroxidase: TPO.
(4) From the product of step 2: 3,5-Diiodo-L-tyrosine => Thyroxine. 2 3,5-Diiodo-L-tyrosine + Hydrogen peroxide <=> Thyroxine + Dehydroalanine + 2 H2O (R03208, EC 1.11.1.8). Catalysed by thyroid peroxidase: TPO.

[Tyrosine degradation, tyrosine => homogentisate (module M00044, partly present)]
(1) L-Tyrosine <=> 3-(4-Hydroxyphenyl)pyruvate. L-Tyrosine + 2-Oxoglutarate <=> 3-(4-Hydroxyphenyl)pyruvate + L-Glutamate (R00734, EC 2.6.1.1, 2.6.1.5). Catalysed by tyrosine aminotransferase: TAT (141471428); aspartate aminotransferase, cytoplasmic: GOT1 (141472273); aspartate aminotransferase, mitochondrial: GOT2 (141467890).
(2) 3-(4-Hydroxyphenyl)pyruvate => Homogentisate. Reaction R02521.
(3) Homogentisate => 4-Maleylacetoacetate. Homogentisate + Oxygen <=> 4-Maleylacetoacetate (R02519, EC 1.13.11.5). Catalysed by homogentisate 1,2-dioxygenase: HGD (141464464).
(4) 4-Maleylacetoacetate <=> 4-Fumarylacetoacetate (R03181, EC 5.2.1.2). Catalysed by maleylacetoacetate isomerase: GSTZ1 (141465592).
(5) 4-Fumarylacetoacetate => Acetoacetate + Fumarate. Acetoacetate + Fumarate <=> 4-Fumarylacetoacetate + H2O (R01364, EC 3.7.1.2). Catalysed by fumarylacetoacetase: FAH (141470392).

[Further reactions]
  3,4-Dihydroxyphenylacetaldehyde => 3,4-Dihydroxyphenylacetate. 3,4-Dihydroxyphenylacetaldehyde + NAD+ + H2O <=> 3,4-Dihydroxyphenylacetate + NADH + H+ (R03300, EC 1.2.1.5). Catalysed by aldehyde dehydrogenase (NAD(P)+): 141465658.
  3,4-Dihydroxyphenylacetate => Homovanillate. S-Adenosyl-L-methionine + 3,4-Dihydroxyphenylacetate <=> S-Adenosyl-L-homocysteine + Homovanillate (R03304, EC 2.1.1.6). Catalysed by catechol O-methyltransferase: 141470542, COMT (141472473).
  3,4-Dihydroxyphenylacetaldehyde => 3,4-Dihydroxyphenylacetate. 3,4-Dihydroxyphenylacetaldehyde + NADP+ + H2O <=> 3,4-Dihydroxyphenylacetate + NADPH + H+ (R03302, EC 1.2.1.5). Catalysed by aldehyde dehydrogenase (NAD(P)+): 141465658.
  L-Dopachrome <=> 5,6-Dihydroxyindole-2-carboxylate (R03673, EC 5.3.3.12). Catalysed by dopachrome tautomerase: DCT (141464296).
  5,6-Dihydroxyindole-2-carboxylate => 5,6-Indolequinone-2-carboxylic acid. 2 5,6-Dihydroxyindole-2-carboxylate + Oxygen <=> 2 5,6-Indolequinone-2-carboxylic acid + 2 H2O (R08965, EC 1.14.18.-). Catalysed by tyrosinase-related protein 1: TYRP1 (141477044).
  5,6-Dihydroxyindole => Indole-5,6-quinone. 2 5,6-Dihydroxyindole + Oxygen <=> 2 Indole-5,6-quinone + 2 H2O (R04884, EC 1.14.18.1). Catalysed by tyrosinase: TYR.
  L-Tyrosine => Tyramine. L-Tyrosine <=> Tyramine + CO2 (R00736, EC 4.1.1.28). Catalysed by aromatic-L-amino-acid/L-tryptophan decarboxylase: DDC.
  Tyramine => 4-Hydroxyphenylacetaldehyde. Tyramine + H2O + Oxygen <=> 4-Hydroxyphenylacetaldehyde + Ammonia + Hydrogen peroxide (R02382, EC 1.4.3.4). Catalysed by monoamine oxidase: 141471894, MAOB (141472159).
  4-Hydroxyphenylacetaldehyde <=> 4-Hydroxyphenylacetate. 4-Hydroxyphenylacetaldehyde + NAD+ + H2O <=> 4-Hydroxyphenylacetate + NADH + H+ (R02695, EC 1.2.1.5). Catalysed by aldehyde dehydrogenase (NAD(P)+): 141465658.
  3-Fumarylpyruvate => Pyruvate + Fumarate. 3-Fumarylpyruvate + H2O <=> Fumarate + Pyruvate (R01085, EC 3.7.1.5). Catalysed by acylpyruvate hydrolase: FAHD1 (141471879).
  4-Hydroxyphenylacetaldehyde <=> 4-Hydroxyphenylacetate. 4-Hydroxyphenylacetaldehyde + NADP+ + H2O <=> 4-Hydroxyphenylacetate + NADPH + H+ (R02697, EC 1.2.1.5). Catalysed by aldehyde dehydrogenase (NAD(P)+): 141465658.
  L-Tyrosine => Dopaquinone. 3,4-Dihydroxy-L-phenylalanine + L-Tyrosine + Oxygen <=> Dopaquinone + 3,4-Dihydroxy-L-phenylalanine + H2O (R02078, EC 1.14.18.1). Catalysed by tyrosinase: TYR.
  Dopamine => 3,4-Dihydroxyphenylacetaldehyde. Dopamine + H2O + Oxygen <=> 3,4-Dihydroxyphenylacetaldehyde + Ammonia + Hydrogen peroxide (R04300, EC 1.4.3.4). Catalysed by monoamine oxidase: 141471894, MAOB.
  Dopamine => 3-Methoxytyramine. S-Adenosyl-L-methionine + Dopamine <=> S-Adenosyl-L-homocysteine + 3-Methoxytyramine (R04301, EC 2.1.1.6). Catalysed by catechol O-methyltransferase: 141470542, COMT.
  3-Methoxytyramine => 3-Methoxy-4-hydroxyphenylacetaldehyde. 3-Methoxytyramine + H2O + Oxygen <=> 3-Methoxy-4-hydroxyphenylacetaldehyde + Hydrogen peroxide + Ammonia (R04890, EC 1.4.3.4). Catalysed by monoamine oxidase: 141471894, MAOB.
  3-Methoxy-4-hydroxyphenylacetaldehyde => Homovanillate. 3-Methoxy-4-hydroxyphenylacetaldehyde + NAD+ + H2O <=> Homovanillate + NADH + H+ (R04888, EC 1.2.1.5). Catalysed by aldehyde dehydrogenase (NAD(P)+): 141465658.
  3-Methoxy-4-hydroxyphenylacetaldehyde => Homovanillate. 3-Methoxy-4-hydroxyphenylacetaldehyde + NADP+ + H2O <=> Homovanillate + NADPH + H+ (R04889, EC 1.2.1.5). Catalysed by aldehyde dehydrogenase (NAD(P)+): 141465658.
  L-Noradrenaline => 3,4-Dihydroxymandelaldehyde. L-Noradrenaline + H2O + Oxygen <=> 3,4-Dihydroxymandelaldehyde + Ammonia + Hydrogen peroxide (R02532, EC 1.4.3.4). Catalysed by monoamine oxidase: 141471894, MAOB.
  3,4-Dihydroxymandelaldehyde <=> 3,4-Dihydroxymandelate. 3,4-Dihydroxymandelaldehyde + NAD+ + H2O <=> 3,4-Dihydroxymandelate + NADH + H+ (R04882, EC 1.2.1.5). Catalysed by aldehyde dehydrogenase (NAD(P)+): 141465658.
  3,4-Dihydroxymandelate <=> 3-Methoxy-4-hydroxymandelate. S-Adenosyl-L-methionine + 3,4-Dihydroxymandelate <=> S-Adenosyl-L-homocysteine + 3-Methoxy-4-hydroxymandelate (R04887, EC 2.1.1.6). Catalysed by catechol O-methyltransferase: 141470542, COMT.
  3,4-Dihydroxymandelaldehyde <=> 3,4-Dihydroxymandelate. 3,4-Dihydroxymandelaldehyde + NADP+ + H2O <=> 3,4-Dihydroxymandelate + NADPH + H+ (R04883, EC 1.2.1.5). Catalysed by aldehyde dehydrogenase (NAD(P)+): 141465658.
  L-Noradrenaline => L-Normetanephrine. S-Adenosyl-L-methionine + L-Noradrenaline <=> S-Adenosyl-L-homocysteine + L-Normetanephrine (R02534, EC 2.1.1.6). Catalysed by catechol O-methyltransferase: 141470542, COMT.
  L-Normetanephrine => 3-Methoxy-4-hydroxyphenylglycolaldehyde. L-Normetanephrine + H2O + Oxygen <=> 3-Methoxy-4-hydroxyphenylglycolaldehyde + Ammonia + Hydrogen peroxide (R04893, EC 1.4.3.4). Catalysed by monoamine oxidase: 141471894, MAOB.
  3-Methoxy-4-hydroxyphenylglycolaldehyde => 3-Methoxy-4-hydroxymandelate. 3-Methoxy-4-hydroxyphenylglycolaldehyde + NAD+ + H2O <=> 3-Methoxy-4-hydroxymandelate + NADH + H+ (R04891, EC 1.2.1.5). Catalysed by aldehyde dehydrogenase (NAD(P)+): 141465658.
  3-Methoxy-4-hydroxyphenylglycolaldehyde => 3-Methoxy-4-hydroxymandelate. 3-Methoxy-4-hydroxyphenylglycolaldehyde + NADP+ + H2O <=> 3-Methoxy-4-hydroxymandelate + NADPH + H+ (R04892, EC 1.2.1.5). Catalysed by aldehyde dehydrogenase (NAD(P)+): 141465658.
  L-Adrenaline => 3,4-Dihydroxymandelaldehyde. L-Adrenaline + H2O + Oxygen <=> 3,4-Dihydroxymandelaldehyde + Methylamine + Hydrogen peroxide (R02919, EC 1.4.3.4). Catalysed by monoamine oxidase: 141471894, MAOB.
  L-Adrenaline => L-Metanephrine. S-Adenosyl-L-methionine + L-Adrenaline <=> S-Adenosyl-L-homocysteine + L-Metanephrine (R02920, EC 2.1.1.6). Catalysed by catechol O-methyltransferase: 141470542, COMT.
  L-Metanephrine => 3-Methoxy-4-hydroxyphenylglycolaldehyde. L-Metanephrine + H2O + Oxygen <=> 3-Methoxy-4-hydroxyphenylglycolaldehyde + Hydrogen peroxide + Methylamine (R04894, EC 1.4.3.4). Catalysed by monoamine oxidase: 141471894, MAOB.
  3,4-Dihydroxyphenylethyleneglycol <=> 3,4-Dihydroxymandelaldehyde. 3,4-Dihydroxyphenylethyleneglycol + NAD+ <=> 3,4-Dihydroxymandelaldehyde + NADH + H+ (R04880, EC 1.1.1.1). Catalysed by S-(hydroxymethyl)glutathione dehydrogenase / alcohol dehydrogenase: 141464876.
  3,4-Dihydroxyphenylethyleneglycol => 3-Methoxy-4-hydroxyphenylethyleneglycol. S-Adenosyl-L-methionine + 3,4-Dihydroxyphenylethyleneglycol <=> S-Adenosyl-L-homocysteine + 3-Methoxy-4-hydroxyphenylethyleneglycol (R04881, EC 2.1.1.6). Catalysed by catechol O-methyltransferase: 141470542, COMT.

[Modules complete in this genome]
  Thyroid hormone biosynthesis, tyrosine => triiodothyronine/thyroxine (M00043)
  Catecholamine biosynthesis, tyrosine => dopamine => noradrenaline => adrenaline (M00042)
